Organism: Stenomitos frigidus ULC18. Proteins placed by automatic annotation (unreviewed entries).

Sub-pathway: pyridoxine 5'-phosphate from D-erythrose 4-phosphate
Step 4 of 5: 4-hydroxythreonine-4-phosphate dehydrogenase (EC 1.1.1.262). Genes: pdxA (C7B82_09875, A0A2T1EBI5)
  4-(phosphooxy)-L-threonine + NAD(+) = 3-amino-2-oxopropyl phosphate + CO2 + NADH [RHEA:32275]
Step 5 of 5: pyridoxine 5'-phosphate synthase (EC 2.6.99.2). Genes: pdxJ (C7B82_09945, A0A2T1EB50)
  3-amino-2-oxopropyl phosphate + 1-deoxy-D-xylulose 5-phosphate = pyridoxine 5'-phosphate + phosphate + 2 H2O + H(+) [RHEA:15265]

Pathway: pyridoxine 5'-phosphate biosynthesis (cofactor biosynthesis) in Stenomitos frigidus ULC18.
